MapMan bin: Photosynthesis > photophosphorylation > chlororespiration > NADH dehydrogenase-like (NDH) complex > assembly and maintenance > Cpn60 chaperonin heterodimer > subunit beta
Species: Solanum lycopersicum
Database: MapMan bin assignment (MapMan store resource 539)
Identifier: 1.1.8.1.6.2.2
Parent bin: Photosynthesis > photophosphorylation > chlororespiration > NADH dehydrogenase-like (NDH) complex > assembly and maintenance > Cpn60 chaperonin heterodimer

Genes assigned to this bin (3):
- LOC101253117 (ruBisCO large subunit-binding protein subunit beta, chloroplastic)
- LOC101259035 (ruBisCO large subunit-binding protein subunit beta, chloroplastic)
- Solyc05g010240
